Organism: Ascochyta lentis. Proteins placed by automatic annotation (unreviewed entries).

Other members. Genes: EKO04_007383 (A0A8H7J0P9)

Pathway: ergosterol biosynthesis (steroid metabolism) in Ascochyta lentis.
